One subsystem of AGORA2 Clostridium scindens ATCC 35704, a genome-scale metabolic model of Clostridium scindens ATCC 35704, version 2.01: 4 reactions and 4 genes.

1. Oxaloacetate Decarboxylase, EC 1.1.1.38, 1.1.1.40, 4.1.1.-, 4.1.1.3
   proton + Oxaloacetate -> Carbon dioxide + Pyruvate  (cytosol)
   Genes: 411468.9.peg.1817 and 411468.9.peg.1818
   KEGG R00219; MetaNetX MNXR102097

2. ATP:(R)-Glycerate 3-Phosphotransferase Ec:2.7.1.31
   ATP + D-glycerate -> 3-Phospho-D-glycerate + ADP + proton  (cytosol)
   Genes: 411468.9.peg.3396
   MetaNetX MNXR2756

3. Isocitrate:NADP+ Oxidoreductase (Decarboxylating) Ec:1.1.1.42
   Isocitrate + Nicotinamide adenine dinucleotide phosphate <-> oxalatosuccinate(3-) + proton + Nicotinamide adenine dinucleotide phosphate - reduced  (cytosol)
   Genes: 411468.9.peg.1306
   KEGG R01899; MetaNetX MNXR105340

4. Oxalosuccinate:NADP+ Oxidoreductase (Decarboxylating) Ec:1.1.1.42
   oxalatosuccinate(3-) + proton -> 2-Oxoglutarate + Carbon dioxide  (cytosol)
   Genes: 411468.9.peg.1306
   KEGG R00268; MetaNetX MNXR105305

Genes: 411468.9.peg.1817, 411468.9.peg.1818, 411468.9.peg.1306, 411468.9.peg.3396

Subsystem: Unassigned